Gut microbiome atlas model msp_0141: Ubiquinone and other terpenoid-quinone biosynthesis
Organism: Blautia massiliensis (metagenomic species pangenome msp_0141)
14 reactions.
The model file names no subsystems; reactions are grouped by the subsystem or pathway that their identifiers have in BiGG, VMH, KEGG or MetaCyc, so a group may be only a fragment of its pathway.

reaction | equation | compartment | EC | gene rule | PMID
L-Tyrosine:2-oxoglutarate aminotransferase | 2-Oxoglutarate + L-Tyrosine ⇌ L-Glutamate + p-hydroxyphenylpyruvate | cytosol | 2.6.1.1, 2.6.1.1, 2.6.1.9, 2.6.1.5, 2.6.1.57, 2.6.1.9 | - | -
4-Hydroxyphenylpyruvate:oxygen oxidoreductase | O2 + p-hydroxyphenylpyruvate → CO2 + Homogentisate | cytosol | 1.13.11.27 | - | -
Octaprenyl-hydroxybenzoate decarboxylase | H+ + 3-Octaprenyl-4-hydroxybenzoate → CO2 + 2-Octaprenylphenol | cytosol | 4.1.1.- | - | -
2-octaprenyl-6-hydroxyphenol methylase | S-Adenosyl-L-methionine + 2-Octaprenyl-6-hydroxyphenol → S-Adenosyl-homocysteine + H+ + 2-Octaprenyl-6-methoxyphenol | cytosol | 2.1.1.64 | - | -
3-demethylubiquinone-9 3-o-methyltransferase | S-Adenosyl-L-methionine + 2-Octaprenyl-3-methyl-5-hydroxy-6-methoxy-1,4-benzoquinone ⇌ S-Adenosyl-homocysteine + Ubiquinone-8 | cytosol | 2.1.1.64 | - | -
S-adenosyl-L-methionine:3-polyprenylcatechol 1-O-methyltransferase | S-Adenosyl-L-methionine + 3-Polyprenylcatechol ⇌ S-Adenosyl-homocysteine + 2-Polyprenyl-6-methoxyphenol | cytosol | 2.1.1.- | - | -
rxn03397 | S-Adenosyl-L-methionine + 2-Octaprenyl-6-methoxy-1,4-benzoquinone → S-Adenosyl-homocysteine + H+ + 2-Octaprenyl-3-methyl-6-methoxy-1,4-benzoquinone | cytosol | 2.1.1.- | - | -
rxn04673 | 1-4-Dihydroxy-2-naphthoate + Phytyl diphosphate → CO2 + PPi + H+ + Demethylphylloquinone | cytosol | 2.5.1.- | - | -
rxn04674 | S-Adenosyl-L-methionine + Demethylphylloquinone → S-Adenosyl-homocysteine + H+ + Vitamin K1 | cytosol | 2.1.1.- | - | -
rxn05024 | H+ + Succinylbenzoyl-CoA → H2O + 1,4-Dihydroxy-2-naphthoyl-CoA | cytosol | 4.1.3.36 | - | -
s-adenosylmethione:2-demethylmenaquinol methyltransferase | S-Adenosyl-L-methionine + H+ + 2dmmq7 → S-Adenosyl-homocysteine + mql7 | cytosol | 2.1.1.- | - | -
rxn07332 | S-Adenosyl-L-methionine + 2-Methyl-6-phytylquinol → S-Adenosyl-homocysteine + H+ + 2,3-Dimethyl-5-phytylquinol | cytosol | 2.1.1.-, 2.1.1.295 | - | -
rxn11642 | CO2 + 2-Polyprenylphenol ⇌ H+ + 4-Hydroxy-3-polyprenylbenzoate | cytosol | 4.1.1.- | - | -
2-succinyl-5-enolpyruvyl-6-hydroxy-3-cyclohexene-1-carboxylate | 2-Oxoglutarate + H+ + Isochorismate → CO2 + 2-Succinyl-5-enolpyruvyl-6-hydroxy-3-cyclohexene-1-carboxylate | cytosol | 2.2.1.9 | - | -